One subsystem of EMBL GEMs Paraliobacillus ryukyuensis Marseille P3391, a genome-scale metabolic model of Paraliobacillus ryukyuensis Marseille P3391: 5 reactions and 6 genes.
The model file names no subsystems; reactions are grouped by the subsystem or pathway that their identifiers have in BiGG, VMH, KEGG or MetaCyc, so a group may be only a fragment of its pathway.

reaction | equation | compartment | EC | gene rule | PMID
Beta-glucosidase | H2O + Cellobiose => 2 D-Glucose | cytosol | 3.2.1.74 | WP_079707943.1 or WP_079710803.1 | -
Beta-glucoside kinase | ATP + H2O + Cellobiose => ADP + D-Glucose 6-phosphate + D-Glucose + H+ | cytosol | - | WP_079710813.1 | -
Beta-fructofuranosidase | H2O + Alpha,alpha'-Trehalose 6-phosphate => D-Fructose + D-Glucose 6-phosphate | cytosol | - | WP_079708962.1 | -
Maltose 6  phosphate glucosidase | H2O + Maltose 6'-phosphate => D-Glucose 6-phosphate + D-Glucose | cytosol | 3.2.1.122 | WP_079708962.1 | -
Alpha glucosidase | H2O + Maltose => 2 D-Glucose | cytosol | 3.2.1.20 | WP_079710226.1 or WP_079710982.1 | -

Genes: WP_079707943.1, WP_079710803.1, WP_079710813.1, WP_079708962.1, WP_079710226.1, WP_079710982.1

Subsystem: Starch and sucrose metabolism